# Protein biosynthesis > translation initiation > mRNA loading > eIF-iso4F unwinding complex

Organism: Chara braunii
Source: MapMan bin assignment (PLAZA 5.0)

Protein biosynthesis > translation initiation > mRNA loading > eIF-iso4F unwinding complex > component eIF-iso4G (1):
CBR_g40296

Identifier: 17.4.2.4
Parent bin: Protein biosynthesis > translation initiation > mRNA loading
Child terms with annotated genes: Protein biosynthesis > translation initiation > mRNA loading > eIF-iso4F unwinding complex > component eIF-iso4G (1)
